# RNA biosynthesis > RNA polymerase II-dependent transcription > transcription co-activation > SAGA complex > SPT recruitment module > component ADA1

Organism: Aegilops tauschii
Source: MapMan bin assignment (PLAZA 5.0)

Genes assigned to this bin (4):
- AET2Gv20606600
- AET2Gv21101600
- AET4Gv20160300
- AET5Gv20209700

Identifier: 15.3.4.3.3.2
Parent bin: RNA biosynthesis > RNA polymerase II-dependent transcription > transcription co-activation > SAGA complex > SPT recruitment module
